UMP biosynthesis via salvage pathway in Paraglaciecola mesophila

Class: Pyrimidine metabolism. Proteins placed by automatic annotation (unreviewed entries).

Sub-pathway: UMP from uracil
Step 1 of 1: uracil phosphoribosyltransferase (EC 2.4.2.9). Genes: upp (FX988_02524, A0A857JK31)
  UMP + diphosphate = 5-phospho-alpha-D-ribose 1-diphosphate + uracil [RHEA:13017]

Sub-pathway: UMP from uridine
Step 1 of 1: uridine/cytidine kinase (EC 2.7.1.48). Genes: FX988_02043 (A0A857JLG3)
  uridine + ATP = UMP + ADP + H(+) [RHEA:16825]
  cytidine + ATP = CMP + ADP + H(+) [RHEA:24674]
